Organism: Shewanella canadensis. Proteins placed by automatic annotation (unreviewed entries).

Sub-pathway: 4-amino-4-deoxy-alpha-L-arabinose undecaprenyl phosphate from UDP-4-deoxy-4-formamido-beta-L-arabinose and undecaprenyl phosphate
Step 1 of 2: undecaprenyl-phosphate 4-deoxy-4-formamido-L-arabinose transferase (EC 2.4.2.53). Genes: arnC (EKG38_02615, A0A3S0KZ92)
  UDP-4-deoxy-4-formamido-beta-L-arabinose + di-trans,octa-cis-undecaprenyl phosphate = 4-deoxy-4-formamido-alpha-L-arabinopyranosyl di-trans,octa-cis-undecaprenyl phosphate + UDP [RHEA:27722]
Step 2 of 2: 4-deoxy-4-formamido-L-arabinose-phosphoundecaprenol deformylase (EC 3.5.1.n3). Genes: arnD (EKG38_02605, A0A3S0IQV8)
  4-deoxy-4-formamido-alpha-L-arabinopyranosyl di-trans,octa-cis-undecaprenyl phosphate + H2O = 4-amino-4-deoxy-alpha-L-arabinopyranosyl di-trans,octa-cis-undecaprenyl phosphate + formate [RHEA:27734]

Pathway: 4-amino-4-deoxy-alpha-L-arabinose undecaprenyl phosphate biosynthesis (glycolipid biosynthesis) in Shewanella canadensis.
